Organism: Sphingomonas piscis. Proteins placed by automatic annotation (unreviewed entries).

Member: phosphatidylglycerol--prolipoprotein diacylglyceryl transferase (EC 2.5.1.145). Genes: lgt (G7077_09035, A0A6G7YTH6)
  L-cysteinyl-[prolipoprotein] + a 1,2-diacyl-sn-glycero-3-phospho-(1'-sn-glycerol) = an S-1,2-diacyl-sn-glyceryl-L-cysteinyl-[prolipoprotein] + sn-glycerol 1-phosphate + H(+) [RHEA:56712]

Pathway: lipoprotein biosynthesis (diacylglyceryl transfer) (protein modification) in Sphingomonas piscis.
